Peroxisome - Ignatzschineria rhizosphaerae
KEGG pathway ign04146
Organism: Ignatzschineria rhizosphaerae (Prokaryotes > Bacteria > other Gammaproteobacteria > Ignatzschineria)
Derived from the reference map by orthology, which does not show that the pathway is active here.
Only part of this genome's gene assignments is listed here.
Class: Cellular Processes > Transport and catabolism

Peroxisomes are essential organelles that play a key role in redox signalling and lipid homeostasis. They contribute to many crucial metabolic processes such as fatty acid oxidation, biosynthesis of ether lipids and free radical detoxification. The biogenesis of peroxisomes starts with the early peroxins PEX3, PEX16 and PEX19 and proceeds via several steps. The import of membrane proteins into peroxisomes needs PEX19 for recognition, targeting and insertion via docking at PEX3. Matrix proteins in the cytosol are recognized by peroxisomal targeting signals (PTS) and transported to the docking complex at the peroxisomal membrane. Peroxisomes' deficiencies lead to severe and often fatal inherited peroxisomal disorders (PD). PDs are usually classified in two groups. The first group is disorders of peroxisome biogenesis which include Zellweger syndrome, and the second group is single peroxisomal enzyme deficiencies.

[Genes]
* MMG00_06110: NADP-dependent isocitrate dehydrogenase [K00031; EC 1.1.1.42]
* icd (MMG00_11385): NADP-dependent isocitrate dehydrogenase [K00031; EC 1.1.1.42]
* MMG00_02190: catalase [K03781; EC 1.11.1.6]
* MMG00_13810: superoxide dismutase [K04564; EC 1.15.1.1]
* MMG00_13815: superoxide dismutase [Fe] [K04564; EC 1.15.1.1]
* sodC (MMG00_00090): superoxide dismutase [Cu-Zn] SodC [K04565; EC 1.15.1.1]
